# Exosc8
Organism: Mus musculus (translated from human by orthology)
Identifier: Q9D753
Protein name: Exosome complex component RRP43

Regulation collected from pathway and interaction resources:
- E2f1 (Transcription factor E2F1) activates Exosc8 [ACSN, SPIKE; PMID 12909625, 18319725]
- E2f4 (Transcription factor E2F4) activates Exosc8 [ACSN, SPIKE; PMID 12909625, 18319725]
- E2f6 (Transcription factor E2F6) activates Exosc8 [ACSN, SPIKE; PMID 12909625, 18319725]
- E2f4 (Transcription factor E2F4) regulates transcription of Exosc8 [HTRIdb, PAZAR, ReMap, DoRothEA confidence B; PMID 17531812]
- Myc (Myc proto-oncogene protein) induces transcription of Exosc8 [DoRothEA-A, HTRI, HTRIdb, TFactS, DoRothEA confidence A; PMID 12747840]
- Binding partners, no direction known: Cwc22rt3 [HPRD, SPIKE; PMID 15231747]; Cwc22rt6 [HPRD, SPIKE; PMID 15231747]; Dis3 [HINT, HPRD, Lit-BM-17, SPIKE; PMID 20531386, 11719186, 15231747]; Dusp23 [HINT, HuRI, IntAct; PMID 25910212, 25416956, 32296183]; Exosc1 [HINT, HuRI, IntAct, Lit-BM-17, SPIKE; PMID 17174896, 25043052, 26496610, 29906447, 33961781, 34133714, 15231747, 32296183, 26186194, 17145710]; Exosc10 [HINT, HPRD, IntAct, Lit-BM-17, SPIKE; PMID 21255825, 29906447, 33961781, 15231747, 26186194, 17145710]; Exosc2 [HINT, HPRD; PMID 17545563, 26496610, 33961781, 11719186]; Exosc3 [HINT, IntAct, Lit-BM-17, SPIKE; PMID 20531389, 21255825, 33961781, 15231747, 26186194, 17145710]; Exosc4 [HINT, HPRD; PMID 11719186, 20531386, 26496610, 33961781]; Exosc5 [HINT, HPRD, HuRI, IntAct, Lit-BM-17, SPIKE; PMID 11719186, 12419256, 17174896, 26496610, 29906447, 30047866, 33961781, 34133714, 15231747, 25416956, 31515488, 32296183, 26186194, 17145710]; Exosc6 [HINT, HPRD, Lit-BM-17; PMID 11719186, 12419256, 17174896, 29906447, 30047866, 15231747]; Exosc7 [HINT, HPRD; PMID 11719186, 33961781, 34133714]; Exosc8 [HPRD, HuRI, IntAct; PMID 15231747, 25416956, 32296183]; Exosc9 [HINT, HPRD; PMID 11719186, 12788944, 17174896, 26496610, 29906447, 30047866, 33961781]; Fam90a1a [HuRI, IntAct; PMID 25416956, 32296183]; Fam90a1b [HuRI, IntAct; PMID 25416956, 32296183]; Fhod1 [HPRD, SPIKE; PMID 15231747, 17145710]; Foxn3 [HPRD, SPIKE; PMID 15231747, 17145710]; Lsm1 [HPRD, SPIKE; PMID 15231747, 17145710]; Lsm7 [HPRD, SPIKE; PMID 15231747, 17145710]; Mkrn1 [HPRD, SPIKE; PMID 15231747, 17145710]; Mphosph6 [HINT, HPRD; PMID 28877463, 33961781, 11719186]; Otud4 [HuRI, IntAct; PMID 25416956, 32296183]; Rassf1 [HPRD, SPIKE; PMID 15231747]; Snrpb [HINT, HuRI; PMID 34133714]; Snrpc [HINT, HuRI; PMID 34133714]; Tfap4 [HuRI, IntAct; PMID 25416956, 32296183]; Txndc17 [HuRI, IntAct; PMID 25416956, 32296183]; Txndc9 [HuRI, IntAct; PMID 25416956, 32296183]; Upf2 [HPRD, SPIKE; PMID 15231747]
- Binding partners, no direction known: Xrn2 [HPRD, SPIKE; PMID 15231747, 17145710]; Zfp36 [HPRD, SPIKE; PMID 15231747, 17145710]